Riboflavin biosynthesis in Bacteroides ovatus

Class: Cofactor biosynthesis. Proteins placed by automatic annotation (unreviewed entries).

Sub-pathway: 2-hydroxy-3-oxobutyl phosphate from D-ribulose 5-phosphate
Step 1 of 1: 3,4-dihydroxy-2-butanone-4-phosphate synthase (EC 4.1.99.12); GTP cyclohydrolase II (EC 3.5.4.25). Genes: ribBA (F3D66_09350, A0A139L0C5)
  D-ribulose 5-phosphate = (2S)-2-hydroxy-3-oxobutyl phosphate + formate + H(+) [RHEA:18457]
  GTP + 4 H2O = 2,5-diamino-6-hydroxy-4-(5-phosphoribosylamino)-pyrimidine + formate + 2 phosphate + 3 H(+) [RHEA:23704]

Sub-pathway: 5-amino-6-(D-ribitylamino)uracil from GTP
Step 2 of 4: diaminohydroxyphosphoribosylaminopyrimidine deaminase (EC 3.5.4.26); 5-amino-6-(5-phosphoribosylamino)uracil reductase (EC 1.1.1.193). Genes: ribD (F3D66_05690, A0A5M5DBX0)
  2,5-diamino-6-hydroxy-4-(5-phosphoribosylamino)-pyrimidine + H2O + H(+) = 5-amino-6-(5-phospho-D-ribosylamino)uracil + NH4(+) [RHEA:21868]
  5-amino-6-(5-phospho-D-ribitylamino)uracil + NADP(+) = 5-amino-6-(5-phospho-D-ribosylamino)uracil + NADPH + H(+) [RHEA:17845]

Sub-pathway: riboflavin from 2-hydroxy-3-oxobutyl phosphate and 5-amino-6-(D-ribitylamino)uracil
Step 1 of 2: 6,7-dimethyl-8-ribityllumazine synthase (EC 2.5.1.78). Genes: ribH (DW206_16885, A0A139L6F5)
  (2S)-2-hydroxy-3-oxobutyl phosphate + 5-amino-6-(D-ribitylamino)uracil = 6,7-dimethyl-8-(1-D-ribityl)lumazine + phosphate + 2 H2O + H(+) [RHEA:26152]
